Organism: Megasphaera vaginalis (ex Srinivasan et al. 2021). Proteins placed by automatic annotation (unreviewed entries).

Sub-pathway: 3-deoxy-D-manno-octulosonate from D-ribulose 5-phosphate
Step 2 of 3: 3-deoxy-8-phosphooctulonate synthase (EC 2.5.1.55). Genes: kdsA (HMPREF1250_0720, U7UPS1)
  D-arabinose 5-phosphate + phosphoenolpyruvate + H2O = 3-deoxy-alpha-D-manno-2-octulosonate-8-phosphate + phosphate [RHEA:14053]

Pathway: 3-deoxy-D-manno-octulosonate biosynthesis (carbohydrate biosynthesis) in Megasphaera vaginalis (ex Srinivasan et al. 2021).
